Organism: Flavobacterium psychrotolerans. Proteins placed by automatic annotation (unreviewed entries).

Other members. Genes: DB895_00470 (A0A2U1JQ21)

Pathway: purine nucleoside salvage (purine metabolism) in Flavobacterium psychrotolerans.
